Organism: Setaria viridis
Source: PlantRegMap (part 3 of 3)
Method: promoter scan with the factor's binding motif, no further support

Genes with the motif in their promoter, continued:
Sevir.7G001700, Sevir.7G002300, Sevir.7G002500, Sevir.7G003600, Sevir.7G003700, Sevir.7G005100, Sevir.7G005700, Sevir.7G006200, Sevir.7G007700, Sevir.7G008300, Sevir.7G012000, Sevir.7G012400, Sevir.7G013400, Sevir.7G014000, Sevir.7G016000, Sevir.7G016600, Sevir.7G016800, Sevir.7G017500, Sevir.7G022800, Sevir.7G023600, Sevir.7G024900, Sevir.7G025300, Sevir.7G025400, Sevir.7G026000, Sevir.7G026200,
Sevir.7G026700, Sevir.7G027100, Sevir.7G027200, Sevir.7G028700, Sevir.7G030300, Sevir.7G032600, Sevir.7G033100, Sevir.7G033700, Sevir.7G033800, Sevir.7G034500, Sevir.7G034600, Sevir.7G035400, Sevir.7G035500, Sevir.7G036600, Sevir.7G036700, Sevir.7G041900, Sevir.7G042100, Sevir.7G042400, Sevir.7G043400, Sevir.7G044600, Sevir.7G045300, Sevir.7G046500, Sevir.7G047100, Sevir.7G048500, Sevir.7G049600,
Sevir.7G050500, Sevir.7G051000, Sevir.7G051200, Sevir.7G051400, Sevir.7G051600, Sevir.7G051700, Sevir.7G052400, Sevir.7G053200, Sevir.7G053300, Sevir.7G054400, Sevir.7G055700, Sevir.7G056100, Sevir.7G058800, Sevir.7G059200, Sevir.7G059900, Sevir.7G060700, Sevir.7G061600, Sevir.7G062100, Sevir.7G062400, Sevir.7G063000, Sevir.7G063100, Sevir.7G063300, Sevir.7G064800, Sevir.7G064900, Sevir.7G065000,
Sevir.7G065100, Sevir.7G065400, Sevir.7G065700, Sevir.7G067100, Sevir.7G069700, Sevir.7G071000, Sevir.7G072400, Sevir.7G075600, Sevir.7G076000, Sevir.7G076900, Sevir.7G077400, Sevir.7G078200, Sevir.7G079300, Sevir.7G079700, Sevir.7G080600, Sevir.7G080700, Sevir.7G083100, Sevir.7G083200, Sevir.7G084400, Sevir.7G086100, Sevir.7G086700, Sevir.7G086800, Sevir.7G089500, Sevir.7G090700, Sevir.7G094000,
Sevir.7G094400, Sevir.7G096200, Sevir.7G097200, Sevir.7G097600, Sevir.7G097800, Sevir.7G099300, Sevir.7G099400, Sevir.7G100100, Sevir.7G101900, Sevir.7G103900, Sevir.7G104300, Sevir.7G107000, Sevir.7G107100, Sevir.7G109200, Sevir.7G109700, Sevir.7G111600, Sevir.7G112000, Sevir.7G113200, Sevir.7G114500, Sevir.7G114700, Sevir.7G115300, Sevir.7G116000, Sevir.7G116100, Sevir.7G116900, Sevir.7G117400,
Sevir.7G118400, Sevir.7G119200, Sevir.7G119500, Sevir.7G119600, Sevir.7G120700, Sevir.7G121100, Sevir.7G122300, Sevir.7G122700, Sevir.7G123300, Sevir.7G124900, Sevir.7G125600, Sevir.7G126800, Sevir.7G127400, Sevir.7G131800, Sevir.7G132000, Sevir.7G132100, Sevir.7G132200, Sevir.7G134600, Sevir.7G135100, Sevir.7G135900, Sevir.7G136000, Sevir.7G136100, Sevir.7G137800, Sevir.7G138100, Sevir.7G138200,
Sevir.7G139200, Sevir.7G139300, Sevir.7G140100, Sevir.7G140200, Sevir.7G140500, Sevir.7G140600, Sevir.7G141200, Sevir.7G141400, Sevir.7G141500, Sevir.7G142600, Sevir.7G143200, Sevir.7G145600, Sevir.7G147200, Sevir.7G148800, Sevir.7G149200, Sevir.7G150400, Sevir.7G151500, Sevir.7G152900, Sevir.7G153000, Sevir.7G153400, Sevir.7G153700, Sevir.7G155000, Sevir.7G155100, Sevir.7G155500, Sevir.7G157500,
Sevir.7G158700, Sevir.7G159100, Sevir.7G159500, Sevir.7G159600, Sevir.7G162100, Sevir.7G162500, Sevir.7G162600, Sevir.7G163500, Sevir.7G164000, Sevir.7G166200, Sevir.7G167500, Sevir.7G168100, Sevir.7G168500, Sevir.7G168700, Sevir.7G170000, Sevir.7G170700, Sevir.7G171400, Sevir.7G172500, Sevir.7G173300, Sevir.7G174900, Sevir.7G175300, Sevir.7G175600, Sevir.7G176700, Sevir.7G178700, Sevir.7G179600,
Sevir.7G180400, Sevir.7G181700, Sevir.7G182000, Sevir.7G182500, Sevir.7G182600, Sevir.7G182800, Sevir.7G183100, Sevir.7G186000, Sevir.7G186100, Sevir.7G186700, Sevir.7G188400, Sevir.7G190500, Sevir.7G193200, Sevir.7G195200, Sevir.7G195500, Sevir.7G195700, Sevir.7G196500, Sevir.7G196700, Sevir.7G198700, Sevir.7G198800, Sevir.7G199300, Sevir.7G202100, Sevir.7G203500, Sevir.7G203900, Sevir.7G204100,
Sevir.7G207200, Sevir.7G207300, Sevir.7G207600, Sevir.7G208000, Sevir.7G208100, Sevir.7G208200, Sevir.7G208800, Sevir.7G209700, Sevir.7G210600, Sevir.7G210700, Sevir.7G211300, Sevir.7G212700, Sevir.7G213300, Sevir.7G213800, Sevir.7G214600, Sevir.7G215500, Sevir.7G217200, Sevir.7G217700, Sevir.7G217900, Sevir.7G218800, Sevir.7G219000, Sevir.7G219200, Sevir.7G219500, Sevir.7G219700, Sevir.7G222500,
Sevir.7G224200, Sevir.7G224700, Sevir.7G225000, Sevir.7G225500, Sevir.7G226500, Sevir.7G228600, Sevir.7G230900, Sevir.7G232800, Sevir.7G234600, Sevir.7G234700, Sevir.7G235200, Sevir.7G237100, Sevir.7G238700, Sevir.7G241700, Sevir.7G243900, Sevir.7G244000, Sevir.7G244100, Sevir.7G245100, Sevir.7G245200, Sevir.7G247200, Sevir.7G247900, Sevir.7G249300, Sevir.7G249700, Sevir.7G250300, Sevir.7G250600,
Sevir.7G250700, Sevir.7G250800, Sevir.7G251100, Sevir.7G253800, Sevir.7G255800, Sevir.7G256400, Sevir.7G257200, Sevir.7G257300, Sevir.7G258600, Sevir.7G258900, Sevir.7G261000, Sevir.7G261700, Sevir.7G262200, Sevir.7G264600, Sevir.7G264700, Sevir.7G264900, Sevir.7G265900, Sevir.7G266000, Sevir.7G268700, Sevir.7G268800, Sevir.7G269000, Sevir.7G269200, Sevir.7G269300, Sevir.7G274000, Sevir.7G276900,
Sevir.7G277000, Sevir.7G277900, Sevir.7G278500, Sevir.7G279800, Sevir.7G280100, Sevir.7G281800, Sevir.7G282900, Sevir.7G283100, Sevir.7G283600, Sevir.7G284200, Sevir.7G284400, Sevir.7G286400, Sevir.7G286900, Sevir.7G289100, Sevir.7G289500, Sevir.7G290500, Sevir.7G291100, Sevir.7G293400, Sevir.7G294600, Sevir.7G294800, Sevir.7G295100, Sevir.7G295500, Sevir.7G296400, Sevir.7G296500, Sevir.7G296600,
Sevir.7G298900, Sevir.7G300600, Sevir.7G300800, Sevir.7G300900, Sevir.7G302400, Sevir.7G302700, Sevir.7G304100, Sevir.7G304600, Sevir.7G305000, Sevir.7G305100, Sevir.7G305500, Sevir.7G306300, Sevir.7G306800, Sevir.7G308300, Sevir.7G308900, Sevir.7G309600, Sevir.7G310200, Sevir.7G310600, Sevir.7G311100, Sevir.7G315100, Sevir.7G319900, Sevir.7G320200, Sevir.7G320900, Sevir.7G321200, Sevir.7G322600,
Sevir.7G322700, Sevir.7G324300, Sevir.7G324400, Sevir.7G324600, Sevir.7G325100, Sevir.7G325800, Sevir.7G326000, Sevir.7G327600, Sevir.7G328300, Sevir.7G328700, Sevir.7G329400, Sevir.7G329600, Sevir.7G330400, Sevir.7G332000, Sevir.7G333500, Sevir.7G338300, Sevir.7G339600, Sevir.8G000100, Sevir.8G001400, Sevir.8G004000, Sevir.8G004500, Sevir.8G004800, Sevir.8G005200, Sevir.8G007800, Sevir.8G008200,
Sevir.8G008500, Sevir.8G008600, Sevir.8G009200, Sevir.8G009700, Sevir.8G010400, Sevir.8G010500, Sevir.8G014900, Sevir.8G016800, Sevir.8G016900, Sevir.8G017100, Sevir.8G017800, Sevir.8G018500, Sevir.8G018600, Sevir.8G019100, Sevir.8G019300, Sevir.8G019400, Sevir.8G021300, Sevir.8G022900, Sevir.8G023000, Sevir.8G023500, Sevir.8G023600, Sevir.8G023800, Sevir.8G023900, Sevir.8G024000, Sevir.8G024100,
Sevir.8G024900, Sevir.8G025400, Sevir.8G025500, Sevir.8G026000, Sevir.8G027800, Sevir.8G029300, Sevir.8G029700, Sevir.8G030100, Sevir.8G030300, Sevir.8G030400, Sevir.8G031900, Sevir.8G034100, Sevir.8G034200, Sevir.8G034600, Sevir.8G035300, Sevir.8G035800, Sevir.8G036400, Sevir.8G039300, Sevir.8G039600, Sevir.8G040400, Sevir.8G041700, Sevir.8G045000, Sevir.8G045100, Sevir.8G045300, Sevir.8G045600,
Sevir.8G046100, Sevir.8G047700, Sevir.8G049300, Sevir.8G049400, Sevir.8G049700, Sevir.8G050200, Sevir.8G052800, Sevir.8G052900, Sevir.8G054000, Sevir.8G055300, Sevir.8G055500, Sevir.8G056700, Sevir.8G057500, Sevir.8G057600, Sevir.8G057800, Sevir.8G059600, Sevir.8G059900, Sevir.8G060000, Sevir.8G060400, Sevir.8G060800, Sevir.8G060900, Sevir.8G061200, Sevir.8G063700, Sevir.8G064700, Sevir.8G064800,
Sevir.8G065400, Sevir.8G066600, Sevir.8G067500, Sevir.8G069100, Sevir.8G069300, Sevir.8G070300, Sevir.8G070800, Sevir.8G072200, Sevir.8G073500, Sevir.8G073600, Sevir.8G074400, Sevir.8G076200, Sevir.8G076500, Sevir.8G078000, Sevir.8G080900, Sevir.8G084300, Sevir.8G084400, Sevir.8G084600, Sevir.8G084800, Sevir.8G085000, Sevir.8G085100, Sevir.8G087500, Sevir.8G089700, Sevir.8G090500, Sevir.8G093600,
Sevir.8G095200, Sevir.8G095500, Sevir.8G096800, Sevir.8G098900, Sevir.8G100000, Sevir.8G102300, Sevir.8G102500, Sevir.8G103600, Sevir.8G105700, Sevir.8G107300, Sevir.8G110700, Sevir.8G113100, Sevir.8G113600, Sevir.8G115900, Sevir.8G116300, Sevir.8G118300, Sevir.8G120700, Sevir.8G121400, Sevir.8G125900, Sevir.8G126000, Sevir.8G126300, Sevir.8G127300, Sevir.8G127900, Sevir.8G128700, Sevir.8G129700,
Sevir.8G130900, Sevir.8G132300, Sevir.8G132600, Sevir.8G133200, Sevir.8G133400, Sevir.8G134800, Sevir.8G136200, Sevir.8G137200, Sevir.8G137300, Sevir.8G137400, Sevir.8G138100, Sevir.8G138200, Sevir.8G139700, Sevir.8G140100, Sevir.8G140900, Sevir.8G141100, Sevir.8G142600, Sevir.8G142900, Sevir.8G143400, Sevir.8G144200, Sevir.8G144300, Sevir.8G144900, Sevir.8G145800, Sevir.8G150600, Sevir.8G151200,
Sevir.8G151700, Sevir.8G154100, Sevir.8G154300, Sevir.8G154600, Sevir.8G154900, Sevir.8G155800, Sevir.8G155900, Sevir.8G159500, Sevir.8G160200, Sevir.8G160900, Sevir.8G161000, Sevir.8G161400, Sevir.8G163900, Sevir.8G166500, Sevir.8G167200, Sevir.8G168400, Sevir.8G169700, Sevir.8G171800, Sevir.8G172100, Sevir.8G172600, Sevir.8G173700, Sevir.8G174000, Sevir.8G174400, Sevir.8G174700, Sevir.8G174800,
Sevir.8G174900, Sevir.8G175200, Sevir.8G175600, Sevir.8G176100, Sevir.8G176200, Sevir.8G177400, Sevir.8G177600, Sevir.8G178100, Sevir.8G179400, Sevir.8G180100, Sevir.8G180900, Sevir.8G181400, Sevir.8G182200, Sevir.8G184000, Sevir.8G185400, Sevir.8G187200, Sevir.8G188100, Sevir.8G189200, Sevir.8G189700, Sevir.8G190000, Sevir.8G190400, Sevir.8G190500, Sevir.8G190600, Sevir.8G191600, Sevir.8G191700,
Sevir.8G192400, Sevir.8G193000, Sevir.8G193200, Sevir.8G193300, Sevir.8G193400, Sevir.8G194100, Sevir.8G194200, Sevir.8G197200, Sevir.8G197500, Sevir.8G199200, Sevir.8G199400, Sevir.8G201500, Sevir.8G202100, Sevir.8G202200, Sevir.8G202600, Sevir.8G203600, Sevir.8G204300, Sevir.8G204400, Sevir.8G205100, Sevir.8G205300, Sevir.8G205400, Sevir.8G205500, Sevir.8G205800, Sevir.8G206600, Sevir.8G206800,
Sevir.8G207100, Sevir.8G208400, Sevir.8G209400, Sevir.8G211400, Sevir.8G212800, Sevir.8G214500, Sevir.8G214600, Sevir.8G216100, Sevir.8G216400, Sevir.8G216800, Sevir.8G217200, Sevir.8G219100, Sevir.8G219200, Sevir.8G220100, Sevir.8G223400, Sevir.8G223500, Sevir.8G223600, Sevir.8G223700, Sevir.8G223800, Sevir.8G223900, Sevir.8G224000, Sevir.8G224200, Sevir.8G224300, Sevir.8G226300, Sevir.8G227000,
Sevir.8G227600, Sevir.8G230800, Sevir.8G231100, Sevir.8G231400, Sevir.8G231700, Sevir.8G232200, Sevir.8G233100, Sevir.8G236000, Sevir.8G236200, Sevir.8G237700, Sevir.8G238400, Sevir.8G239400, Sevir.8G239700, Sevir.8G240200, Sevir.8G241200, Sevir.8G241700, Sevir.8G242800, Sevir.8G243500, Sevir.8G246700, Sevir.8G248600, Sevir.8G248700, Sevir.8G248900, Sevir.8G249000, Sevir.8G250300, Sevir.8G252200,
Sevir.8G253100, Sevir.8G253800, Sevir.8G254500, Sevir.8G255300, Sevir.8G255900, Sevir.8G256100, Sevir.8G256600, Sevir.8G256700, Sevir.8G256800, Sevir.8G256900, Sevir.8G258100, Sevir.8G259300, Sevir.8G259400, Sevir.8G261100, Sevir.8G261400, Sevir.8G263200, Sevir.9G001000, Sevir.9G001800, Sevir.9G002400, Sevir.9G002500, Sevir.9G002600, Sevir.9G005000, Sevir.9G005900, Sevir.9G006000, Sevir.9G007800,
Sevir.9G008500, Sevir.9G008900, Sevir.9G009000, Sevir.9G009100, Sevir.9G011800, Sevir.9G011900, Sevir.9G014600, Sevir.9G014900, Sevir.9G017500, Sevir.9G017900, Sevir.9G018800, Sevir.9G019400, Sevir.9G019900, Sevir.9G021200, Sevir.9G022100, Sevir.9G022200, Sevir.9G023900, Sevir.9G025200, Sevir.9G025700, Sevir.9G025900, Sevir.9G028300, Sevir.9G028800, Sevir.9G030500, Sevir.9G031200, Sevir.9G032000,
Sevir.9G032700, Sevir.9G034100, Sevir.9G034300, Sevir.9G034900, Sevir.9G035000, Sevir.9G035100, Sevir.9G037000, Sevir.9G037500, Sevir.9G039100, Sevir.9G039900, Sevir.9G043900, Sevir.9G046000, Sevir.9G046500, Sevir.9G046600, Sevir.9G046700, Sevir.9G047200, Sevir.9G048000, Sevir.9G049700, Sevir.9G049800, Sevir.9G051100, Sevir.9G052900, Sevir.9G053300, Sevir.9G054000, Sevir.9G054100, Sevir.9G056100,
Sevir.9G057600, Sevir.9G057900, Sevir.9G058100, Sevir.9G058700, Sevir.9G059900, Sevir.9G060600, Sevir.9G061100, Sevir.9G061200, Sevir.9G061300, Sevir.9G062700, Sevir.9G062800, Sevir.9G063100, Sevir.9G064600, Sevir.9G065600, Sevir.9G068500, Sevir.9G068900, Sevir.9G069800, Sevir.9G070400, Sevir.9G070600, Sevir.9G070900, Sevir.9G072800, Sevir.9G075800, Sevir.9G076200, Sevir.9G076300, Sevir.9G077300,
Sevir.9G077400, Sevir.9G082100, Sevir.9G082600, Sevir.9G083700, Sevir.9G086800, Sevir.9G087400, Sevir.9G090900, Sevir.9G091900, Sevir.9G092100, Sevir.9G093100, Sevir.9G093500, Sevir.9G093600, Sevir.9G093700, Sevir.9G094200, Sevir.9G095100, Sevir.9G095900, Sevir.9G097200, Sevir.9G099000, Sevir.9G099500, Sevir.9G102600, Sevir.9G103100, Sevir.9G105300, Sevir.9G106500, Sevir.9G107100, Sevir.9G108900,
Sevir.9G109700, Sevir.9G112400, Sevir.9G113100, Sevir.9G114500, Sevir.9G115400, Sevir.9G117800, Sevir.9G118700, Sevir.9G120200, Sevir.9G120400, Sevir.9G120700, Sevir.9G120800, Sevir.9G122500, Sevir.9G122600, Sevir.9G123400, Sevir.9G124200, Sevir.9G124600, Sevir.9G125400, Sevir.9G125600, Sevir.9G126800, Sevir.9G127200, Sevir.9G127600, Sevir.9G128600, Sevir.9G129300, Sevir.9G130300, Sevir.9G130400,
Sevir.9G133100, Sevir.9G133200, Sevir.9G135000, Sevir.9G136300, Sevir.9G139400, Sevir.9G139600, Sevir.9G139800, Sevir.9G140100, Sevir.9G140600, Sevir.9G140800, Sevir.9G141200, Sevir.9G142400, Sevir.9G142500, Sevir.9G142800, Sevir.9G142900, Sevir.9G143500, Sevir.9G143600, Sevir.9G143900, Sevir.9G144000, Sevir.9G147000, Sevir.9G148100, Sevir.9G148300, Sevir.9G150100, Sevir.9G150800, Sevir.9G152100,
Sevir.9G152500, Sevir.9G153100, Sevir.9G153900, Sevir.9G154000, Sevir.9G155600, Sevir.9G156300, Sevir.9G156600, Sevir.9G157700, Sevir.9G158600, Sevir.9G158700, Sevir.9G158800, Sevir.9G159000, Sevir.9G160100, Sevir.9G162000, Sevir.9G162300, Sevir.9G163600, Sevir.9G164200, Sevir.9G165700, Sevir.9G165800, Sevir.9G167800, Sevir.9G167900, Sevir.9G168600, Sevir.9G168700, Sevir.9G169700, Sevir.9G170200,
Sevir.9G170300, Sevir.9G170700, Sevir.9G171100, Sevir.9G173600, Sevir.9G173700, Sevir.9G173900, Sevir.9G174200, Sevir.9G174300, Sevir.9G174900, Sevir.9G175800, Sevir.9G177200, Sevir.9G177600, Sevir.9G178000, Sevir.9G180300, Sevir.9G181600, Sevir.9G181900, Sevir.9G182200, Sevir.9G182300, Sevir.9G182400, Sevir.9G184500, Sevir.9G184900, Sevir.9G185000, Sevir.9G186300, Sevir.9G186700, Sevir.9G187200,
Sevir.9G189300, Sevir.9G191500, Sevir.9G192500, Sevir.9G193200, Sevir.9G194900, Sevir.9G195200, Sevir.9G196500, Sevir.9G197100, Sevir.9G198200, Sevir.9G201100, Sevir.9G201300, Sevir.9G201600, Sevir.9G201700, Sevir.9G203400, Sevir.9G203800, Sevir.9G205200, Sevir.9G207800, Sevir.9G208200, Sevir.9G209300, Sevir.9G209400, Sevir.9G210100, Sevir.9G211000, Sevir.9G212000, Sevir.9G212500, Sevir.9G213800,
Sevir.9G213900, Sevir.9G214400, Sevir.9G215100, Sevir.9G215400, Sevir.9G215500, Sevir.9G217200, Sevir.9G217500, Sevir.9G217700, Sevir.9G218200, Sevir.9G218400, Sevir.9G220100, Sevir.9G220600, Sevir.9G220700, Sevir.9G221700, Sevir.9G221800, Sevir.9G222100, Sevir.9G223800, Sevir.9G224700, Sevir.9G225500, Sevir.9G226700, Sevir.9G228000, Sevir.9G229900, Sevir.9G230600, Sevir.9G231200, Sevir.9G231900,
Sevir.9G235900, Sevir.9G238200, Sevir.9G238500, Sevir.9G239100, Sevir.9G244900, Sevir.9G245100, Sevir.9G245800, Sevir.9G246600, Sevir.9G248000, Sevir.9G249100, Sevir.9G249300, Sevir.9G249700, Sevir.9G249800, Sevir.9G250000, Sevir.9G250100, Sevir.9G251200, Sevir.9G251400, Sevir.9G251700, Sevir.9G252100, Sevir.9G254000, Sevir.9G256100, Sevir.9G256600, Sevir.9G257000, Sevir.9G264000, Sevir.9G264500,
Sevir.9G264900, Sevir.9G265200, Sevir.9G266400, Sevir.9G266900, Sevir.9G267500, Sevir.9G267600, Sevir.9G267800, Sevir.9G270400, Sevir.9G271200, Sevir.9G271400, Sevir.9G271500, Sevir.9G273800, Sevir.9G276500, Sevir.9G276700, Sevir.9G277300, Sevir.9G277400, Sevir.9G277600, Sevir.9G277800, Sevir.9G278100, Sevir.9G278300, Sevir.9G279100, Sevir.9G280000, Sevir.9G280400, Sevir.9G280700, Sevir.9G282100,
Sevir.9G284300, Sevir.9G284800, Sevir.9G285400, Sevir.9G285900, Sevir.9G286500, Sevir.9G286600, Sevir.9G287800, Sevir.9G288000, Sevir.9G288100, Sevir.9G289800, Sevir.9G290200, Sevir.9G293700, Sevir.9G293900, Sevir.9G294600, Sevir.9G295200, Sevir.9G295300, Sevir.9G296200, Sevir.9G300800, Sevir.9G302900, Sevir.9G303000, Sevir.9G304200, Sevir.9G304300, Sevir.9G304500, Sevir.9G305300, Sevir.9G306300,
Sevir.9G306400, Sevir.9G308200, Sevir.9G308700, Sevir.9G310100, Sevir.9G312000, Sevir.9G312400, Sevir.9G313300, Sevir.9G314300, Sevir.9G315900, Sevir.9G316000, Sevir.9G316200, Sevir.9G317300, Sevir.9G317500, Sevir.9G318100, Sevir.9G319600, Sevir.9G320500, Sevir.9G320700, Sevir.9G321400, Sevir.9G324400, Sevir.9G324800, Sevir.9G325400, Sevir.9G325600, Sevir.9G326800, Sevir.9G327200, Sevir.9G328400,
Sevir.9G331600, Sevir.9G332800, Sevir.9G334800, Sevir.9G336500, Sevir.9G337800, Sevir.9G337900, Sevir.9G340000, Sevir.9G340900, Sevir.9G341000, Sevir.9G344100, Sevir.9G344300, Sevir.9G347700, Sevir.9G348600, Sevir.9G352600, Sevir.9G354600, Sevir.9G355900, Sevir.9G356100, Sevir.9G356900, Sevir.9G357200, Sevir.9G358200, Sevir.9G359400, Sevir.9G360100, Sevir.9G360200, Sevir.9G360900, Sevir.9G363300,
Sevir.9G363400, Sevir.9G364400, Sevir.9G364700, Sevir.9G365300, Sevir.9G365800, Sevir.9G367500, Sevir.9G367600, Sevir.9G368300, Sevir.9G368400, Sevir.9G369100, Sevir.9G369400, Sevir.9G372500, Sevir.9G372600, Sevir.9G373000, Sevir.9G373400, Sevir.9G374200, Sevir.9G374400, Sevir.9G375900, Sevir.9G376400, Sevir.9G378400, Sevir.9G379900, Sevir.9G380100, Sevir.9G380200, Sevir.9G380300, Sevir.9G380800,
Sevir.9G382600, Sevir.9G385100, Sevir.9G385600, Sevir.9G385700, Sevir.9G385900, Sevir.9G389000, Sevir.9G389700, Sevir.9G391800, Sevir.9G392900, Sevir.9G395300, Sevir.9G395700, Sevir.9G396700, Sevir.9G396900, Sevir.9G397400, Sevir.9G397900, Sevir.9G398600, Sevir.9G399000, Sevir.9G404400, Sevir.9G405100, Sevir.9G405300, Sevir.9G406000, Sevir.9G407700, Sevir.9G409600, Sevir.9G410600, Sevir.9G412800,
Sevir.9G414000, Sevir.9G414100, Sevir.9G414300, Sevir.9G414400, Sevir.9G414900, Sevir.9G416500, Sevir.9G416700, Sevir.9G418000, Sevir.9G422200, Sevir.9G424700, Sevir.9G425500, Sevir.9G426400, Sevir.9G426700, Sevir.9G427200, Sevir.9G427700, Sevir.9G427900, Sevir.9G428700, Sevir.9G428900, Sevir.9G430800, Sevir.9G431600, Sevir.9G434500, Sevir.9G436300, Sevir.9G436800, Sevir.9G437800, Sevir.9G438200,
Sevir.9G438300, Sevir.9G439700, Sevir.9G441000, Sevir.9G441300, Sevir.9G441400, Sevir.9G441800, Sevir.9G442800, Sevir.9G443000, Sevir.9G443600, Sevir.9G444200, Sevir.9G446900, Sevir.9G447000, Sevir.9G447200, Sevir.9G449300, Sevir.9G449400, Sevir.9G449600, Sevir.9G449700, Sevir.9G450300, Sevir.9G451500, Sevir.9G452000, Sevir.9G452100, Sevir.9G453800, Sevir.9G453900, Sevir.9G456100, Sevir.9G458600,
Sevir.9G461500, Sevir.9G462800, Sevir.9G463400, Sevir.9G463700, Sevir.9G464400, Sevir.9G465400, Sevir.9G468600, Sevir.9G468800, Sevir.9G472900, Sevir.9G473000, Sevir.9G474800, Sevir.9G477100, Sevir.9G477700, Sevir.9G479200, Sevir.9G480100, Sevir.9G480200, Sevir.9G481000, Sevir.9G482600, Sevir.9G482900, Sevir.9G483500, Sevir.9G484600, Sevir.9G484800, Sevir.9G485800, Sevir.9G486700, Sevir.9G488600,
Sevir.9G490300, Sevir.9G492500, Sevir.9G492900, Sevir.9G493000, Sevir.9G500000, Sevir.9G500900, Sevir.9G501000, Sevir.9G502700, Sevir.9G503200, Sevir.9G503600, Sevir.9G505800, Sevir.9G508200, Sevir.9G511800, Sevir.9G512000, Sevir.9G512200, Sevir.9G512300, Sevir.9G512600, Sevir.9G512800, Sevir.9G513800, Sevir.9G514200, Sevir.9G514300, Sevir.9G514700, Sevir.9G516600, Sevir.9G518900, Sevir.9G519100,
Sevir.9G519200, Sevir.9G520100, Sevir.9G521800, Sevir.9G522200, Sevir.9G522700, Sevir.9G523900, Sevir.9G527600, Sevir.9G528700, Sevir.9G528800, Sevir.9G529000, Sevir.9G530000, Sevir.9G534600, Sevir.9G534800, Sevir.9G535600, Sevir.9G536400, Sevir.9G539300, Sevir.9G540400, Sevir.9G541100, Sevir.9G542100, Sevir.9G542400, Sevir.9G542900, Sevir.9G545000, Sevir.9G545100, Sevir.9G546300, Sevir.9G546500,
Sevir.9G547200, Sevir.9G547900, Sevir.9G548000, Sevir.9G548800, Sevir.9G549400, Sevir.9G552500, Sevir.9G553100, Sevir.9G554000, Sevir.9G558300, Sevir.9G558800, Sevir.9G561100, Sevir.9G563600, Sevir.9G565000, Sevir.9G566500, Sevir.9G569400, Sevir.9G570200, Sevir.9G571400, Sevir.9G571800, Sevir.9G572700, Sevir.9G574200, Sevir.9G574400, Sevir.9G578500, Sevir.9G578800, Sevir.9G578900, Sevir.9G579100,
Sevir.9G579700, Sevir.9G581100, Sevir.9G581600, Sevir.9G582100, Sevir.9G583400, Sevir.J000300, Sevir.J000600, Sevir.J001300, Sevir.J002400, Sevir.J002500, Sevir.J002600, Sevir.J005200, Sevir.J006000, Sevir.J006600, Sevir.J007100, Sevir.J007500, Sevir.J007800, Sevir.J010200, Sevir.J012500, Sevir.J012900, Sevir.J013200, Sevir.J014700, Sevir.J015000, Sevir.J017500

Regulon: Sevir.5G414400 targets
